UDP-α-D-galacturonate biosynthesis II (from D-galacturonate)

Organism: Quercus suber
Source: CorkoakCyc enzyme list, placed on PMN pathways by enzyme name (computationally predicted pathway/genome database)

Steps:
1. aldehydo-D-galacturonate <=> D-galactopyranuronate (RXN-14753; spontaneous)
2. D-galactopyranuronate + ATP => H+ + α-D-galacturonate 1-phosphate + ADP (EC 2.7.1.44; GALACTURONOKINASE-RXN)
   enzyme: D-galacturonokinase, encoded by LOC112038594
3. H+ + α-D-galacturonate 1-phosphate + UTP => UDP-α-D-galacturonate + diphosphate (RXN-3)
   no enzyme is linked to this step in the database

Genes (1): LOC112038594

Identifier: PWY-4
Synonyms: UDP-D-galacturonate biosynthesis (salvage pathway)
Pathway class: UDP-sugar Biosynthesis
Linked pathways: UDP-α-D-galacturonate -> homogalacturonan biosynthesis
Evidence in the reference record: experimental
References: PMID 14479162, 13752745, 14479161

Summary (from the reference record of this pathway):
General Information: Galacturonate (GalA) is a major sugar residue of plant pectic polysaccharides and a minor component of some plant arabinogalactan proteins (Darvill et al., 1980; Yates et al., 1996). GalA is also found in various cell-surface polysaccharides of different Gram negative bacteria (for review see [PMID 15563616]). The existence of GalA is not restricted to Gram-negative bacteria being present in the capsular polysaccharide of the Gram-positive human pathogen type-I Streptococcus pneumoniae, as well as in certain polysaccharides of the Cyanobacterium spp.. The synthesis of GalA-containing polymers requires UDP-α-D-galacturonate (UDP-GalA). The formation of UDP-D-GalA occurs via two routes: a) a salvage pathway leading to the formation of UDP-D-GalA from free galacturonate (this pathway), and b) a de novo synthesis route involving the epimerisation of UDP-D-glucuronate by a UDP-D-glucuronate 4-epimerase (UDP-α-D-galacturonate biosynthesis I (from UDP-D-glucuronate)). In plants, the primary role of the sugar salvage pathways is presumed to be in the recycling of sugars derived from the turnover of macromolecules such as polysaccharides, galactolipids and proteoglycans, which have sugar components. Key Notes on the Enzymes: The galacturonokinase and UDP-D-galacturonate pyrophosphorylase activities characterizing this pathway have been found in plants from extracts of Phaseolus aureus; unfortunately, further enzymatic characterization is not available at this time.
